# Acarbose and validamycin biosynthesis - Alicyclobacillus fastidiosus
KEGG pathway afas00525
Organism: Alicyclobacillus fastidiosus (Prokaryotes > Bacteria > Bacilli > Alicyclobacillus)
Genes are placed on KEGG's reference pathway by orthology. The organism may not use every step.
Class: Metabolism > Biosynthesis of other secondary metabolites

## Reactions
- D-Glucose 1-phosphate => dTDP-glucose. dTTP + D-Glucose 1-phosphate <=> Diphosphate + dTDP-glucose (R02328, EC 2.7.7.24). Catalysed by glucose-1-phosphate thymidylyltransferase: NZD89_10780.
- dTDP-glucose => dTDP-4-oxo-6-deoxy-D-glucose. dTDP-glucose <=> dTDP-4-oxo-6-deoxy-D-glucose + H2O (R06513, EC 4.2.1.46). Catalysed by dTDP-glucose 4,6-dehydratase: rfbB (NZD89_10785).

## Compounds on the reference map, across all species
D-Glucose 1-phosphate; dTDP-glucose; dTDP-4-amino-4,6-dideoxy-D-glucose; Acarbose; dTDP-4-oxo-6-deoxy-D-glucose; Validamycin A; 2-epi-5-epi-Valiolone; 2-epi-5-epi-Valiolone 7-phosphate; 5-epi-Valiolone 7-phosphate; 5-epi-Valiolone; 2-Keto-5-epi-valiolone; Valienone; Valienone 7-phosphate; Salbostatin; Cetoniacytone A; Validoxylamine A; alpha-D-Sedoheptulopyranose 7-phosphate; Acarbose 7IV-phosphate; 5-epi-Valiolol 7-phosphate; 1-epi-Valienol 7-phosphate; 1,7-Diphospho-1-epi-valienol; NDP-1-epi-valienol 7-phosphate; dTDP-acarviose-7-phosphate; 1-epi-Valienol 1-phosphate; NDP-1-epi-valienol; Salbostatin 6'-phosphate; Validamine 7-phosphate; Validone 7-phosphate; Validoxylamine A 7'-phosphate; 2-Amino-5-epi-valiolone; 2-Aminovalienone; Cetoniacytone B; Validamycin B; Valienol 1-phosphate; GDP-valienol; Valienol 7-phosphate

## Related pathways
- Pentose phosphate pathway; Amino sugar and nucleotide sugar metabolism
